L-asparagine biosynthesis in Manacus vitellinus

Class: Amino-acid biosynthesis. Proteins placed by automatic annotation (unreviewed entries).

Sub-pathway: L-asparagine from L-aspartate (L-Gln route)
Step 1 of 1: asparagine synthase (glutamine-hydrolyzing) (EC 6.3.5.4). Genes: N305_06365 (A0A093QEZ6)
  L-aspartate + L-glutamine + ATP + H2O = L-asparagine + L-glutamate + AMP + diphosphate + H(+) [RHEA:12228]
